# Carbohydrate metabolism > nucleotide sugar biosynthesis > UDP-N-acetylglucosamine biosynthesis > de novo biosynthesis > N-acetylglucosamine-phosphate mutase

Organism: Glycine max
Source: MapMan bin assignment (MapMan store resource 533)

Genes assigned to this bin (5):
- glyma.01g201400
- glyma.16g093300
- LOC100804530 (phosphoacetylglucosamine mutase)
- LOC100806886 (phosphoacetylglucosamine mutase)
- LOC102669560 (pentatricopeptide repeat-containing protein At1g32415, mitochondrial)

Identifier: 3.13.9.1.3
Parent bin: Carbohydrate metabolism > nucleotide sugar biosynthesis > UDP-N-acetylglucosamine biosynthesis > de novo biosynthesis
